Organism: Iodobacter ciconiae. Proteins placed by automatic annotation (unreviewed entries).

Member: phosphogluconate dehydratase (EC 4.2.1.12). Genes: edd (EJO50_09550, A0A3S8ZTA8)
  6-phospho-D-gluconate = 2-dehydro-3-deoxy-6-phospho-D-gluconate + H2O [RHEA:17277]

Pathway: Entner-Doudoroff pathway (carbohydrate metabolism) in Iodobacter ciconiae.
